One subsystem of Minicystis-rosea (paromita98/RECONSTRUCTION-OF-GENOME-SCALE-METABOLIC-MODEL), a genome-scale metabolic model of Minicystis rosea: 8 reactions and 3 genes.

reaction | equation | compartment | EC | gene rule | PMID
L-Aspartate:2-oxoglutarate aminotransferase | 2-Oxoglutarate + L-Aspartate <-> L-Glutamate + Oxaloacetate | cytosol | 2.6.1.1 | NZ_CP016211_1_1309306_1310451 | -
L-Phenylalanine:2-oxoglutarate aminotransferase | 2-Oxoglutarate + L-Phenylalanine <-> L-Glutamate + Phenylpyruvate | cytosol | 2.6.1.1, 2.6.1.57, 2.6.1.27 | NZ_CP016211_1_1309306_1310451 | -
L-Tyrosine:2-oxoglutarate aminotransferase | 2-Oxoglutarate + L-Tyrosine <-> L-Glutamate + p-hydroxyphenylpyruvate | cytosol | 2.6.1.1 | NZ_CP016211_1_1309306_1310451 | -
L-Cysteine:2-oxoglutarate aminotransferase | 2-Oxoglutarate + L-Cysteine <-> L-Glutamate + Mercaptopyruvate | cytosol | 2.6.1.1 | NZ_CP016211_1_1309306_1310451 | -
L-Cysteate:2-oxoglutarate aminotransferase | 2-Oxoglutarate + L-Cysteate <-> L-Glutamate + 3-Sulfopyruvate | cytosol | 2.6.1.1 | NZ_CP016211_1_1309306_1310451 | -
3-Sulfino-L-alanine:2-oxoglutarate aminotransferase | 2-Oxoglutarate + 3-Sulfinoalanine <-> L-Glutamate + 3-Sulfinopyruvate | cytosol | 2.6.1.1 | NZ_CP016211_1_1309306_1310451 | -
L-erythro-4-Hydroxyglutamate:2-oxoglutarate aminotransferase | 2-Oxoglutarate + (2S,4R)-2-amino-4-hydroxypentanedioate <-> L-Glutamate + (2R)-2-hydroxy-4-oxopentanedioate | cytosol | 2.6.1.1 | NZ_CP016211_1_1309306_1310451 | -
L-Aspartate ammonia-lyase | L-Aspartate -> NH3 + Fumarate | cytosol | 4.3.1.1 | NZ_CP016211_1_11113105_11111723 or NZ_CP016211_1_1559121_1557742 | -

Subsystem: L-glutamate degradation II